# Long-term potentiation - Globicephala melas (long-finned pilot whale)
KEGG pathway gmf04720
Organism: Globicephala melas (long-finned pilot whale) (Eukaryotes > Animals > Mammals > Artiodactyla)
Derived from the reference map by orthology, which does not show that the pathway is active here.
Class: Organismal Systems > Nervous system

## Interactions and regulation (reference wiring, genes placed by orthology)
Key: -> activation, -| inhibition, => induced expression, =| repressed expression, --- binding, -+- dissociation, ..> indirect effect, -/- lost interaction, ... state change.
L-Glutamate -> GRIA1/GRIA2; GRIN1 group (GRIN1, GRIN2A, GRIN2B, GRIN2C, GRIN2D); GRM1/GRM5
GRIA1/GRIA2 ..> GRIN1 group
GRIN1 group is linked to CALM2 group (CALM2, CALM3, CALM1, CALML4, 115842197 [CALM], 115849936 [CALM], 115850276 [CALM]) via Calcium cation
CALM2 group is linked to CACNA1C and ITPR1/ITPR2 via Calcium cation
CALM2 group -> PPP3CC group (PPP3CC, PPP3CB, PPP3CA, PPP3R1); ADCY1/ADCY8; CAMK2A group (CAMK2A, CAMK2G, CAMK2D, CAMK2B); HRAS/KRAS/NRAS; CAMK4
ADCY1/ADCY8 is linked to PRKACB/PRKACA and RAPGEF3 via 3',5'-Cyclic AMP
RAPGEF3 -> RAP1A/RAP1B
RAP1A/RAP1B -> BRAF/RAF1/ARAF
BRAF/RAF1/ARAF -> MAP2K1/MAP2K2
MAP2K1/MAP2K2 -> MAPK1/MAPK3
MAPK1/MAPK3 -> RPS6KA3 group (RPS6KA3, RPS6KA6, RPS6KA2, RPS6KA1)
RPS6KA3 group -> ATF4 (phosphorylation)
PRKACB/PRKACA -> RAP1A/RAP1B; MAPK1/MAPK3
PRKACB/PRKACA -> GRIA1/GRIA2; PPP1R1A (phosphorylation)
PPP1R1A -| PPP1CA/PPP1CB/PPP1CC
PPP1CA/PPP1CB/PPP1CC -| CAMK2A group
CAMK2A group -> GRM1/GRM5
CAMK2A group -> GRIA1/GRIA2 (phosphorylation)
CAMK2A group ..> MAPK1/MAPK3
GRM1/GRM5 -> GNAQ
GNAQ -> PLCB3 group (PLCB3, PLCB2, PLCB4, PLCB1)
PLCB3 group is linked to PRKCA/PRKCB/PRKCG via Diacylglycerol
PLCB3 group is linked to ITPR1/ITPR2 via D-myo-Inositol 1,4,5-trisphosphate
PRKCA/PRKCB/PRKCG ..> GRIN1 group
PPP3CC group -| PPP1R1A
HRAS/KRAS/NRAS -> BRAF/RAF1/ARAF
CAMK4 -> CREBBP/EP300 (phosphorylation)
CREBBP/EP300 --- ATF4

## Genes
115842197: calmodulin-like [K02183]
115849936: calmodulin-1-like [K02183]
115850276: calmodulin-1-like [K02183]
CALM2 (115854042): (RefSeq) calmodulin-2 isoform X2 [K02183]
CALM3 (115862264): (RefSeq) calmodulin-3 [K02183]
CALM1 (115867335): (RefSeq) calmodulin-1 [K02183]
CALML4 (138842553): (RefSeq) LOW QUALITY PROTEIN: calmodulin-like protein 4 [K02183]
PRKCA (115842743): (RefSeq) protein kinase C alpha type [K02677; EC 2.7.11.13]
HRAS (115849552): (RefSeq) GTPase HRas isoform X1 [K02833]
PRKACB (115858306): protein kinase A [K04345; EC 2.7.11.11]
PRKACA (115865255): protein kinase A [K04345; EC 2.7.11.11]
PPP3CC (115840115): serine/threonine-protein phosphatase 2B catalytic subunit [K04348; EC 3.1.3.16]
PPP3CB (115856381): serine/threonine-protein phosphatase 2B catalytic subunit [K04348; EC 3.1.3.16]
PPP3CA (115858048): serine/threonine-protein phosphatase 2B catalytic subunit [K04348; EC 3.1.3.16]
RAP1A (115859737): Ras-related protein Rap-1A [K04353]
BRAF (115851757): B-Raf proto-oncogene serine/threonine-protein kinase [K04365; EC 2.7.11.1]
RAF1 (115844121): RAF proto-oncogene serine/threonine-protein kinase [K04366; EC 2.7.11.1]
MAP2K1 (115862891): mitogen-activated protein kinase kinase 1 [K04368; EC 2.7.12.2]
MAP2K2 (115865036): mitogen-activated protein kinase kinase 2 [K04369; EC 2.7.12.2]
MAPK1 (115841907): mitogen-activated protein kinase 1/3 [K04371; EC 2.7.11.24]
MAPK3 (115861165): mitogen-activated protein kinase 1/3 [K04371; EC 2.7.11.24]
RPS6KA3 (115845673): ribosomal protein S6 kinase alpha-1/2/3/6 [K04373; EC 2.7.11.1]
RPS6KA6 (115849482): ribosomal protein S6 kinase alpha-1/2/3/6 [K04373; EC 2.7.11.1]
RPS6KA2 (115851246): ribosomal protein S6 kinase alpha-1/2/3/6 [K04373; EC 2.7.11.1]
RPS6KA1 (115862060): ribosomal protein S6 kinase alpha-1/2/3/6 [K04373; EC 2.7.11.1]
ATF4 (115852776): cyclic AMP-dependent transcription factor ATF-4 [K04374]
CREBBP (115848108): E1A/CREB-binding protein [K04498; EC 2.3.1.48]
EP300 (115852753): E1A/CREB-binding protein [K04498; EC 2.3.1.48]
CAMK2A (115840758): calcium/calmodulin-dependent protein kinase (CaM kinase) II [K04515; EC 2.7.11.17]
CAMK2G (115856389): calcium/calmodulin-dependent protein kinase (CaM kinase) II [K04515; EC 2.7.11.17]
CAMK2D (115857192): calcium/calmodulin-dependent protein kinase (CaM kinase) II [K04515; EC 2.7.11.17]
CAMK2B (115860938): calcium/calmodulin-dependent protein kinase (CaM kinase) II [K04515; EC 2.7.11.17]
GRM1 (115851356): metabotropic glutamate receptor 1 [K04603]
GRM5 (115841683): metabotropic glutamate receptor 5 [K04604]
GNAQ (115863786): guanine nucleotide-binding protein G(q) subunit alpha [K04634]
CACNA1C (115841104): voltage-dependent calcium channel L type alpha-1C [K04850]
ITPR1 (115859112): inositol 1,4,5-triphosphate receptor type 1 [K04958]
ITPR2 (115839157): inositol 1,4,5-triphosphate receptor type 2 [K04959]
GRIA1 (115840796): glutamate receptor 1 [K05197]
GRIA2 (115858145): glutamate receptor 2 [K05198]
GRIN1 (115842868): glutamate receptor ionotropic, NMDA 1 [K05208]
GRIN2A (115867575): glutamate receptor ionotropic, NMDA 2A [K05209]
GRIN2B (115844340): glutamate receptor ionotropic, NMDA 2B [K05210]
GRIN2C (115842594): glutamate receptor ionotropic, NMDA 2C [K05211]
GRIN2D (115862224): glutamate receptor ionotropic, NMDA 2D [K05212]
PLCB3 (115840589): (RefSeq) 1-phosphatidylinositol 4,5-bisphosphate phosphodiesterase beta-3 [K05858; EC 3.1.4.11]
PLCB2 (115845249): (RefSeq) 1-phosphatidylinositol 4,5-bisphosphate phosphodiesterase beta-2 isoform X1 [K05858; EC 3.1.4.11]
PLCB4 (115861605): (RefSeq) 1-phosphatidylinositol 4,5-bisphosphate phosphodiesterase beta-4 isoform X1 [K05858; EC 3.1.4.11]
PLCB1 (115861608): (RefSeq) 1-phosphatidylinositol 4,5-bisphosphate phosphodiesterase beta-1 isoform X1 [K05858; EC 3.1.4.11]
CAMK4 (115860252): calcium/calmodulin-dependent protein kinase IV [K05869; EC 2.7.11.17]
PPP3R1 (115864050): serine/threonine-protein phosphatase 2B regulatory subunit [K06268]
PPP1CA (115840460): serine/threonine-protein phosphatase PP1 catalytic subunit [K06269; EC 3.1.3.16]
PPP1CB (115854172): serine/threonine-protein phosphatase PP1 catalytic subunit [K06269; EC 3.1.3.16]
PPP1CC (115855278): serine/threonine-protein phosphatase PP1 catalytic subunit [K06269; EC 3.1.3.16]
KRAS (115839163): (RefSeq) GTPase KRas isoform X2 [K07827]
NRAS (115859783): (RefSeq) GTPase NRas [K07828]
RAP1B (115858481): Ras-related protein Rap-1B [K07836]
RAPGEF3 (115841399): Rap guanine nucleotide exchange factor 3 [K08014]
ADCY1 (115860958): adenylate cyclase 1 [K08041; EC 4.6.1.1]
ADCY8 (115863242): adenylate cyclase 8 [K08048; EC 4.6.1.1]
PPP1R1A (115858743): protein phosphatase 1 regulatory subunit 1A [K08050]
ARAF (115848988): A-Raf proto-oncogene serine/threonine-protein kinase [K08845; EC 2.7.11.1]
PRKCB (115861107): classical protein kinase C beta type [K19662; EC 2.7.11.13]
PRKCG (115847731): classical protein kinase C gamma type [K19663; EC 2.7.11.13]
